Organism: Oryza sativa Japonica Group
Source: MapMan bin assignment (MapMan store resource 541)

Complex (4):
- LOC4328954 (vacuolar protein sorting-associated protein 29)
- LOC4334459 (vacuolar protein sorting-associated protein 35B)
- LOC4350961 (vacuolar protein sorting-associated protein 26A)
- LOC4352271 (vacuolar protein sorting-associated protein 26A)

SNX regulatory complex (4):
LOC4324745, LOC4338483, LOC_Os01g61150, LOC_Os05g39680

BLOC-1 regulatory complex (4):
- LOC9267268 (biogenesis of lysosome-related organelles complex 1 subunit 1)
- LOC4349586 (biogenesis of lysosome-related organelles complex 1 subunit 1)
- LOC_Os12g22760
- LOC4328575 (biogenesis of lysosome-related organelles complex 1 subunit 2)

MapMan bin: Vesicle trafficking > retrograde trafficking > Retromer-mediated protein recycling
Identifier: 22.2.4
Parent bin: Vesicle trafficking > retrograde trafficking
Child terms with annotated genes: Vesicle trafficking > retrograde trafficking > Retromer-mediated protein recycling > Retromer complex (4); Vesicle trafficking > retrograde trafficking > Retromer-mediated protein recycling > SNX regulatory complex (4); Vesicle trafficking > retrograde trafficking > Retromer-mediated protein recycling > BLOC-1 regulatory complex (4)
